# Glutathione metabolism - Actinoalloteichus caeruleus
KEGG pathway acau00480
Organism: Actinoalloteichus caeruleus (Prokaryotes > Bacteria > Actinomycetota > Actinoalloteichus)
Derived from the reference map by orthology, which does not show that the pathway is active here.
Only part of this genome's gene assignments is listed here.
Class: Metabolism > Metabolism of other amino acids

## Reactions
  Cys-Gly => Glycine + L-Cysteine. Cys-Gly + H2O <=> L-Cysteine + Glycine (R00899, EC 3.4.11.2). Catalysed by aminopeptidase N: pepN (ACOJVX_19725).
  R-S-Cysteinylglycine => S-Substituted L-cysteine + Glycine. R-S-Cysteinylglycine + H2O <=> S-Substituted L-cysteine + Glycine (R04951, EC 3.4.11.2). Catalysed by aminopeptidase N: pepN.
  NADP+ => NADPH. 6-Phospho-D-gluconate + NADP+ <=> D-Ribulose 5-phosphate + CO2 + NADPH + H+ (R01528, EC 1.1.1.44). Catalysed by 6-phosphogluconate dehydrogenase: gnd (ACOJVX_00015), gndA (ACOJVX_07525).
  NADP+ => NADPH. beta-D-Glucose 6-phosphate + NADP+ <=> D-Glucono-1,5-lactone 6-phosphate + NADPH + H+ (R02736, EC 1.1.1.363, 1.1.1.49). Catalysed by glucose-6-phosphate 1-dehydrogenase: zwf (ACOJVX_17230).
